One subsystem of Path2Models BMID000000140797, a genome-scale metabolic model of Brucella canis (strain ATCC 23365 / NCTC 10854): 20 reactions and 35 genes.
The model assigns no subsystems; reactions are grouped by the KEGG pathway of their KEGG reaction, so a group may be only a fragment of its pathway. Arrows are two-way because the pipeline did not curate directions.

reaction | equation | compartment | EC | gene rule | PMID
L-Phenylalanine:2-oxoglutarate aminotransferase | 2-oxoglutarate + L-phenylalanine <-> keto-phenylpyruvate + L-glutamate | intracellular | 2.6.1.1, 2.6.1.24, 2.6.1.42, 2.6.1.5, 2.6.1.57, 2.6.1.58, 2.6.1.60, 2.6.1.7, 2.6.1.9 | BCAN_RS02940 [BCAN_A0649] or hisC [BCAN_A2032] or BCAN_RS06925 [BCAN_A1532] or MetaCyc_GJ7I_1515_MONOMER | -
D-Phenylalanine:2-oxoglutarate aminotransferase | 2-oxoglutarate + D-phenylalanine zwitterion <-> keto-phenylpyruvate + D-glutamate | intracellular | 2.6.1.21 | BCAN_RS14440 [BCAN_B0954] | -
D-phenylalanine:acceptor oxidoreductase (deaminating) | H2O + D-phenylalanine zwitterion + an oxidized electron acceptor <-> NH4(+) + keto-phenylpyruvate + AH2 | intracellular | 1.4.99.1 | BCAN_RS08275 [BCAN_A1831] or BCAN_RS13030 [BCAN_B0630] or BCAN_RS14385 [BCAN_B0943] | -
2-phenylacetamide amidohydrolase | H(+) + H2O + 2-phenylacetamide <-> H(+) + NH4(+) + phenylacetate | intracellular | 3.5.1.4 | BCAN_RS10580 [BCAN_B0102] or BCAN_RS15240 [BCAN_B1125] | -
L-phenylalanine:NAD+ oxidoreductase (deaminating) | H2O + NAD(+) + L-phenylalanine <-> H(+) + NADH(2-) + NH4(+) + keto-phenylpyruvate | intracellular | 1.4.1.20, 1.4.1.9 | BCAN_RS02940 [BCAN_A0649] or BCAN_RS06925 [BCAN_A1532] or hisC [BCAN_A2032] | -
trans-cinnamate,NADH:oxygen oxidoreductase (2,3-hydroxylating) | H(+) + NADH(2-) + dioxygen + (2E)-3-phenylprop-2-enoate <-> (2E)-3-(cis-5,6-dihydroxycyclohexa-1,3-dien-1-yl)prop-2-enoate + NAD(+) | intracellular | 1.14.12.19 | BCAN_RS13475 [BCAN_B0736] | -
3-phenylpropanoate,NADH:oxygen oxidoreductase (2,3-hydroxylating) | H(+) + NADH(2-) + 3-phenylpropionate + dioxygen <-> 3-(cis-5,6-dihydroxycyclohexa-1,3-dienyl)propanoate + NAD(+) | intracellular | 1.14.12.19 | BCAN_RS13475 [BCAN_B0736] | -
(S)-3-hydroxyacyl-CoA:NAD+ oxidoreductase | H(+) + NADH(2-) + 3-oxoadipyl-CoA(5-) <-> 3-hydroxyadipyl-CoA + NAD(+) | intracellular | 1.1.1.157, 1.1.1.35 | BCAN_RS09085 [BCAN_A2014] or BCAN_RS11145 [BCAN_B0224] or BCAN_RS15155 [BCAN_B1109] or BCAN_RS13775 [BCAN_B0807] or MetaCyc_GJ7I_2428_MONOMER or MetaCyc_GJ7I_2654_MONOMER or MetaCyc_GJ7I_3302_MONOMER or MetaCyc_GJ7I_1995_MONOMER | -
(3S)-3-hydroxyacyl-CoA hydro-lyase | H2O + 2,3-didehydroadipoyl-CoA <-> 3-hydroxyadipyl-CoA | intracellular | 4.2.1.17 | BCAN_RS10095 [BCAN_A2226] or BCAN_RS13775 [BCAN_B0807] | -
Phenylethylalcohol:NAD+ oxidoreductase | H(+) + NADH(2-) + phenylacetaldehyde <-> 2-phenylethanol + NAD(+) | intracellular | 1.1.1.1, 1.1.1.90 | MetaCyc_GJ7I_2607_MONOMER or MetaCyc_GJ7I_2774_MONOMER or MetaCyc_GJ7I_206_MONOMER | -
acetaldehyde:NAD+ oxidoreductase (CoA-acetylating) | H(+) + NADH(2-) + acetyl-CoA(4-) <-> CoA + acetaldehyde + NAD(+) | intracellular | 1.2.1.10 | MetaCyc_GJ7I_2875_MONOMER or MetaCyc_GJ7I_3120_MONOMER or MetaCyc_GJ7I_3227_MONOMER or MetaCyc_GJ7I_3292_MONOMER or MetaCyc_GJ7I_3378_MONOMER or MetaCyc_GJ7I_3396_MONOMER or MetaCyc_GJ7I_211_MONOMER or MetaCyc_GJ7I_2072_MONOMER | -
L-Phenylalanine:oxygen oxidoreductase (deaminating) | H2O + dioxygen + L-phenylalanine <-> NH4(+) + keto-phenylpyruvate + hydrogen peroxide | intracellular | 1.4.3.2 | BCAN_RS02940 [BCAN_A0649] or BCAN_RS06925 [BCAN_A1532] or hisC [BCAN_A2032] | -
L-phenylalanine:pyruvate aminotransferase | pyruvate + L-phenylalanine <-> keto-phenylpyruvate + L-alanine zwitterion | intracellular | 2.6.1.58 | BCAN_RS02940 [BCAN_A0649] or BCAN_RS06925 [BCAN_A1532] or hisC [BCAN_A2032] | -
Phenylacetate:CoA ligase | diphosphate(3-) + AMP + phenylacetyl-CoA(4-) <-> CoA + ATP + phenylacetate | intracellular | 6.2.1.-, 6.2.1.30 | - | -
N-Benzoylglycine amidohydrolase | benzoate + glycine <-> N-benzoylglycine + H2O | intracellular | 3.5.1.32 | BCAN_RS09400 [BCAN_A2083] | -
Succinyl-CoA:acetyl-CoA C-acyltransferase | CoA + 3-oxoadipyl-CoA(5-) <-> acetyl-CoA(4-) + succinyl-CoA(5-) | intracellular | 2.3.1.-, 2.3.1.16, 2.3.1.174 | pcaF [BCAN_B0636] | -
2-oxepin-2(3H)-ylideneacetyl-CoA hydrolyase | H2O + oxepin-CoA <-> 3-oxo-5,6-dehydrosuberyl-CoA semialdehyde | intracellular | 3.7.1.16 | - | -
3-oxo-5,6-dehydrosuberyl-CoA semialdehyde:NADP+ oxidoreductase | H2O + 3-oxo-5,6-dehydrosuberyl-CoA semialdehyde + NADP(+) <-> 2 H(+) + 3-oxo-5,6-dehydrosuberyl-CoA + NADPH | intracellular | 1.17.1.7 | - | -
2-(1,2-epoxy-1,2-dihydrophenyl)acetyl-CoA isomerase | oxepin-CoA <-> 2-(1,2-epoxy-1,2-dihydrophenyl)acetyl-CoA | intracellular | 5.3.3.18 | MetaCyc_GJ7I_3303_MONOMER | -
phenylacetyl-CoA:oxygen oxidoreductase (1,2-epoxidizing) | H2O + 2-(1,2-epoxy-1,2-dihydrophenyl)acetyl-CoA + NADP(+) <-> H(+) + dioxygen + phenylacetyl-CoA(4-) + NADPH | intracellular | 1.14.13.149 | MetaCyc_GJ7I_1480_MONOMER | -

Genes: BCAN_RS02940, hisC, BCAN_RS06925, MetaCyc_GJ7I_1515_MONOMER, BCAN_RS14440, BCAN_RS08275, BCAN_RS13030, BCAN_RS14385, BCAN_RS10580, BCAN_RS15240, BCAN_RS13475, BCAN_RS09400, BCAN_RS10095, BCAN_RS13775, BCAN_RS09085, BCAN_RS11145, BCAN_RS15155, MetaCyc_GJ7I_2428_MONOMER, MetaCyc_GJ7I_2654_MONOMER, MetaCyc_GJ7I_3302_MONOMER, MetaCyc_GJ7I_1995_MONOMER, pcaF, MetaCyc_GJ7I_2607_MONOMER, MetaCyc_GJ7I_2774_MONOMER, MetaCyc_GJ7I_206_MONOMER, MetaCyc_GJ7I_3303_MONOMER, MetaCyc_GJ7I_1480_MONOMER, MetaCyc_GJ7I_2875_MONOMER, MetaCyc_GJ7I_3120_MONOMER, MetaCyc_GJ7I_3227_MONOMER, MetaCyc_GJ7I_3292_MONOMER, MetaCyc_GJ7I_3378_MONOMER, MetaCyc_GJ7I_3396_MONOMER, MetaCyc_GJ7I_211_MONOMER, MetaCyc_GJ7I_2072_MONOMER

Subsystem: Phenylalanine metabolism